# Cell cycle organisation > cell cycle control > cyclin-dependent regulation > cyclin activities > cyclin (CYCP)

Organism: Lonicera japonica
Source: MapMan bin assignment (PLAZA 5.0)

Genes assigned to this bin (6):
Lj1C972T6, Lj1C973T10, Lj2C1172T10, Lj8A122T59, Lj9A564G19, Lj9C553T17

Identifier: 13.1.1.1.7
Parent bin: Cell cycle organisation > cell cycle control > cyclin-dependent regulation > cyclin activities
